Chlorophyll biosynthesis (light-independent) in Nostoc piscinale CENA21

Class: Porphyrin-containing compound metabolism. Proteins placed by automatic annotation (unreviewed entries).

Member: ferredoxin:protochlorophyllide reductase (ATP-dependent) (EC 1.3.7.7). Genes: chlB (ACX27_05070, A0A0M4SIQ6), chlL (ACX27_19980, A0A0M4STG3), chlN (ACX27_19970, A0A0M5MHC5)
  chlorophyllide a + oxidized 2[4Fe-4S]-[ferredoxin] + 2 ADP + 2 phosphate = protochlorophyllide a + reduced 2[4Fe-4S]-[ferredoxin] + 2 ATP + 2 H2O [RHEA:28202]
Member: magnesium-protoporphyrin IX monomethyl ester (oxidative) cyclase (EC 1.14.13.81). Genes: acsF (ACX27_17390, A0A0M4SYD0), acsF (ACX27_21730, A0A0M4TWS4), acsF (ACX27_30385, A0A0M4TYU7)
  Mg-protoporphyrin IX 13-monomethyl ester + 3 NADPH + 3 O2 + 2 H(+) = 3,8-divinyl protochlorophyllide a + 3 NADP(+) + 5 H2O [RHEA:33235]
